Valine, leucine, and isoleucine metabolism in Nonlabens dokdonensis DSW 6
Subsystem of EMBL GEMs Nonlabens dokdonensis DSW 6, a genome-scale metabolic model of Nonlabens dokdonensis DSW 6. It holds 8 reactions and 6 genes.
The model file names no subsystems; reactions are grouped by the subsystem or pathway that their identifiers have in BiGG, VMH, KEGG or MetaCyc, so a group may be only a fragment of its pathway.

- H2O + (S)-3-Hydroxyisobutyryl-CoA -> CoA + H+ + 3-Hydroxy-2-methylpropanoate in the cytosol. 3-hydroxyisobutyryl-CoA hydrolase (EC 3.1.2.4), no gene assigned.
- O2 + 2 Isobutyryl-CoA -> 2 H2O + 2 2-Methylprop-2-enoyl-CoA in the cytosol. Acyl CoA dehydrogenase  isobutyryl CoA (EC 1.3.99.2), encoded by WP_015362692.1 or WP_015363279.1.
- 2-Oxoglutarate + L-Isoleucine <-> (S)-3-Methyl-2-oxopentanoate + L-Glutamate in the cytosol. Isoleucine transaminase (EC 2.6.1.42), encoded by WP_015363465.1 or WP_015363964.1.
- 2-Oxoglutarate + L-Leucine <-> 4-Methyl-2-oxopentanoate + L-Glutamate in the cytosol. Leucine transaminase (EC 2.6.1.67), encoded by WP_015363465.1 or WP_015363964.1.
- H2O + L-Leucine + NAD+ <-> 4-Methyl-2-oxopentanoate + H+ + NADH + Ammonium in the cytosol. L leucine dehydrogenase (EC 1.4.1.9), encoded by WP_015361033.1.
- 2-Oxoglutarate + L-Valine <-> 3-Methyl-2-oxobutanoate + L-Glutamate in the cytosol. Valine transaminase (EC 2.6.1.6), encoded by WP_015363465.1 or WP_015363964.1.
- H2O + NAD+ + L-Valine <-> 3-Methyl-2-oxobutanoate + H+ + NADH + Ammonium in the cytosol. Valine dehydrogenase (EC 1.4.1.23, 1.4.1.9), encoded by WP_015361033.1.
- L-Threonine -> 2-Oxobutanoate + Ammonium in the cytosol. L-threonine deaminase (EC 4.3.1.19), encoded by WP_015363357.1.